Organism: Microthyrium microscopicum. Proteins placed by automatic annotation (unreviewed entries).

Sub-pathway: CTP from cytidine
Step 1 of 3: uridine/cytidine kinase (EC 2.7.1.48). Genes: BT63DRAFT_369400 (A0A6A6UKW5)
  uridine + ATP = UMP + ADP + H(+) [RHEA:16825]
  cytidine + ATP = CMP + ADP + H(+) [RHEA:24674]

Pathway: CTP biosynthesis via salvage pathway (pyrimidine metabolism) in Microthyrium microscopicum.
